Citric acid cycle in Escherichia coli ERR2221112
Subsystem of AGORA2 Escherichia coli ERR2221112, a genome-scale metabolic model of Escherichia coli ERR2221112, version 2.01. It holds 24 reactions and 25 genes.

1. aconitase (half-reaction A, Citrate hydro-lyase), EC 4.2.1.3
   Citrate <-> cis-Aconitate + H2O  (cytosol)
   Genes: ERR2221112.contigs.RAST.CDS.3894 or (ERR2221112.contigs.RAST.CDS.2031 and ERR2221112.contigs.RAST.CDS.2031)
   MetaNetX MNXR443

2. aconitase (half-reaction B, Isocitrate hydro-lyase), EC 4.2.1.3
   cis-Aconitate + H2O <-> Isocitrate  (cytosol)
   Genes: ERR2221112.contigs.RAST.CDS.3894 or (ERR2221112.contigs.RAST.CDS.2031 and ERR2221112.contigs.RAST.CDS.2031)
   MetaNetX MNXR30609

3. isocitrate dehydrogenase NAD irreversible
   Isocitrate + NAD+ -> 2-Oxoglutarate + CO2 + NADH  (cytosol)

4. isocitrate dehydrogenase (NADP), EC 1.1.1.42
   Isocitrate + NADP+ <-> 2-Oxoglutarate + CO2 + NADPH  (cytosol)

5. 2-oxoglutarate dehydrogenase, EC 1.2.4.2
   2-Oxoglutarate + H+ + Thiamine diphosphate -> 3-Carboxy-1-hydroxypropyl-ThPP + CO2  (cytosol)
   Genes: ERR2221112.contigs.RAST.CDS.3292
   MetaNetX MNXR70375

6. 3-Carboxy-1-hydroxypropyl-ThPP:lipoamide, EC 1.2.4.2
   3-Carboxy-1-hydroxypropyl-ThPP + lipoamide <-> S-Succinyldihydrolipoamide + Thiamine diphosphate  (cytosol)
   Genes: ERR2221112.contigs.RAST.CDS.3292
   MetaNetX MNXR79613

7. Isocitrate lyase, EC 4.1.3.1
   Isocitrate -> glyoxylate + Succinate  (cytosol)
   Genes: ERR2221112.contigs.RAST.CDS.945
   MetaNetX MNXR31733

8. succinate dehydrogenase, EC 1.3.5.2
   FAD + Succinate <-> FADH2 + Fumarate  (cytosol)
   Genes: ERR2221112.contigs.RAST.CDS.3297 or ERR2221112.contigs.RAST.CDS.3296 or ((ERR2221112.contigs.RAST.CDS.722 or ERR2221112.contigs.RAST.CDS.3294) and (ERR2221112.contigs.RAST.CDS.723 or ERR2221112.contigs.RAST.CDS.3295) and unknown gene) or ERR2221112.contigs.RAST.CDS.720 or ERR2221112.contigs.RAST.CDS.721
   MetaNetX MNXR82874

9. fumarate reductase, EC 1.3.99.1
   Fumarate + Menaquinol 8 -> Menaquinone 8 + Succinate  (cytosol)
   Genes: (ERR2221112.contigs.RAST.CDS.3295 or ERR2221112.contigs.RAST.CDS.723) or (ERR2221112.contigs.RAST.CDS.3296 and ERR2221112.contigs.RAST.CDS.721 and ERR2221112.contigs.RAST.CDS.720 and unknown genes and ERR2221112.contigs.RAST.CDS.3297) or ((ERR2221112.contigs.RAST.CDS.722 or ERR2221112.contigs.RAST.CDS.3294) and (ERR2221112.contigs.RAST.CDS.723 or ERR2221112.contigs.RAST.CDS.3295))
   MetaNetX MNXR26704

10. Malate dehydrogenase (menaquinone 8 as acceptor), EC 1.1.5.4
   L-malate + Menaquinone 8 -> Menaquinol 8 + Oxaloacetate  (cytosol)
   Genes: ERR2221112.contigs.RAST.CDS.4415
   MetaNetX MNXR26688

11. Malate Dehydrogenase, EC 1.1.1.299, 1.1.1.37
   L-malate + NAD+ <-> H+ + NADH + Oxaloacetate  (cytosol)
   Genes: ERR2221112.contigs.RAST.CDS.2250
   Rhea 21435; KEGG R00342; MetaNetX MNXR101439

12. Oxaloacetate synthase, reversible, EC 2.3.3.1, 2.3.3.3, 4.1.3.7
   Citrate + CoA + H+ <-> Acetyl-CoA + H2O + Oxaloacetate  (cytosol)
   Genes: ERR2221112.contigs.RAST.CDS.3299
   MetaNetX MNXR1298

13. phosphoenolpyruvate carboxykinase, EC 4.1.1.49
   ATP + Oxaloacetate -> ADP + CO2 + Phosphoenolpyruvate  (cytosol)

14. succinate dehydrogenase (irreversible), EC 1.3.5.2
   Ubiquinone-8 + Succinate -> Fumarate + Ubiquinol-8  (cytosol)
   Genes: (ERR2221112.contigs.RAST.CDS.723 or ERR2221112.contigs.RAST.CDS.3295) or (ERR2221112.contigs.RAST.CDS.3296 and ERR2221112.contigs.RAST.CDS.721 and ERR2221112.contigs.RAST.CDS.720 and ERR2221112.contigs.RAST.CDS.3297 and unknown genes or ((ERR2221112.contigs.RAST.CDS.722 or ERR2221112.contigs.RAST.CDS.3294) and (ERR2221112.contigs.RAST.CDS.3295 or ERR2221112.contigs.RAST.CDS.723))
   MetaNetX MNXR69008

15. fumarate reductase, EC 1.3.99.1
   2-Demethylmenaquinol 8 + Fumarate -> 2-Demethylmenaquinone 8 + Succinate  (cytosol)
   Genes: (ERR2221112.contigs.RAST.CDS.723 or ERR2221112.contigs.RAST.CDS.3295) or (ERR2221112.contigs.RAST.CDS.720 and ERR2221112.contigs.RAST.CDS.3296 and ERR2221112.contigs.RAST.CDS.721 and ERR2221112.contigs.RAST.CDS.3297 and unknown genes or ((ERR2221112.contigs.RAST.CDS.722 or ERR2221112.contigs.RAST.CDS.3294) and (ERR2221112.contigs.RAST.CDS.723 or ERR2221112.contigs.RAST.CDS.3295))
   MetaNetX MNXR69006

16. succinyl-CoA synthetase (ADP-forming), EC 6.2.1.5
   ATP + CoA + Succinate <-> ADP + phosphate + Succinyl-CoA  (cytosol)
   Genes: ERR2221112.contigs.RAST.CDS.3289 and ERR2221112.contigs.RAST.CDS.3290
   MetaNetX MNXR4958

17. succinyl-CoA:enzyme N6-(dihydrolipoyl)lysine S-succinyltransferase, irreversible
   dihydrolipoamide + Succinyl-CoA -> S-Succinyldihydrolipoamide + CoA  (cytosol)
   Genes: ERR2221112.contigs.RAST.CDS.3291

18. fumarate reductase, EC 1.3.99.1
   Fumarate + Ubiquinol-8 -> Ubiquinone-8 + Succinate  (cytosol)

19. Fumarase, EC 4.2.1.2
   Fumarate + H2O <-> L-malate  (cytosol)
   Genes: ERR2221112.contigs.RAST.CDS.3418 or ERR2221112.contigs.RAST.CDS.1227 or ERR2221112.contigs.RAST.CDS.3417
   Rhea 12463; KEGG R01082; MetaNetX MNXR99705

20. (S)-Malate:FAD oxidoreductase, irreversible
   FAD + L-malate -> FADH2 + Oxaloacetate  (cytosol)
   Genes: ERR2221112.contigs.RAST.CDS.4415

21. Malate dehydrogenase (ubiquinone 8 as acceptor), EC 1.1.5.4
   L-malate + Ubiquinone-8 -> Oxaloacetate + Ubiquinol-8  (cytosol)
   Genes: ERR2221112.contigs.RAST.CDS.4415
   MetaNetX MNXR69427

22. malic enzyme (NAD), EC 1.1.1.38
   L-malate + NAD+ -> CO2 + NADH + Pyruvate  (cytosol)
   Genes: ERR2221112.contigs.RAST.CDS.3765
   MetaNetX MNXR3470

23. Citrate Lyase, EC 4.1.3.6
   Citrate -> Acetate + Oxaloacetate  (cytosol)
   Genes: ERR2221112.contigs.RAST.CDS.2911 or ERR2221112.contigs.RAST.CDS.2912 or ERR2221112.contigs.RAST.CDS.2910
   Rhea 10763; KEGG R00362; MetaNetX MNXR96731

24. succinate dehyrdogenase, EC 1.3.99.1
   FADH2 + Ubiquinone-8 <-> FAD + Ubiquinol-8  (cytosol)
   Genes: ((ERR2221112.contigs.RAST.CDS.723 or ERR2221112.contigs.RAST.CDS.3295) and (ERR2221112.contigs.RAST.CDS.3294 or ERR2221112.contigs.RAST.CDS.722)) or ERR2221112.contigs.RAST.CDS.3297 or ERR2221112.contigs.RAST.CDS.3296
   MetaNetX MNXR84240

Genes: ERR2221112.contigs.RAST.CDS.3292, ERR2221112.contigs.RAST.CDS.3894, ERR2221112.contigs.RAST.CDS.2031, ERR2221112.contigs.RAST.CDS.2911, ERR2221112.contigs.RAST.CDS.2912, ERR2221112.contigs.RAST.CDS.2910, ERR2221112.contigs.RAST.CDS.3295, ERR2221112.contigs.RAST.CDS.723, ERR2221112.contigs.RAST.CDS.3296, ERR2221112.contigs.RAST.CDS.721, ERR2221112.contigs.RAST.CDS.720, ERR2221112.contigs.RAST.CDS.3297, ERR2221112.contigs.RAST.CDS.722, ERR2221112.contigs.RAST.CDS.3294, ERR2221112.contigs.RAST.CDS.3418, ERR2221112.contigs.RAST.CDS.1227, ERR2221112.contigs.RAST.CDS.3417, ERR2221112.contigs.RAST.CDS.945, ERR2221112.contigs.RAST.CDS.4415, ERR2221112.contigs.RAST.CDS.2250, ERR2221112.contigs.RAST.CDS.3765, ERR2221112.contigs.RAST.CDS.3299, ERR2221112.contigs.RAST.CDS.3289, ERR2221112.contigs.RAST.CDS.3290, ERR2221112.contigs.RAST.CDS.3291